Organism: Melaminivora suipulveris. Proteins placed by automatic annotation (unreviewed entries).

Sub-pathway: chorismate from D-erythrose 4-phosphate and phosphoenolpyruvate
Step 1 of 7: 3-deoxy-7-phosphoheptulonate synthase (EC 2.5.1.54). Genes: C6568_11845 (A0A2R3QDL4), C6568_08985 (A0A2R3QGZ4)
  D-erythrose 4-phosphate + phosphoenolpyruvate + H2O = 7-phospho-2-dehydro-3-deoxy-D-arabino-heptonate + phosphate [RHEA:14717]
Step 2 of 7: 3-dehydroquinate synthase (EC 4.2.3.4). Genes: aroB (C6568_04420, A0A2R3QAD5)
  7-phospho-2-dehydro-3-deoxy-D-arabino-heptonate = 3-dehydroquinate + phosphate [RHEA:21968]
Step 3 of 7: 3-dehydroquinate dehydratase (EC 4.2.1.10). Genes: aroQ (C6568_01865, A0A2R3Q8P7)
  3-dehydroquinate = 3-dehydroshikimate + H2O [RHEA:21096]
Step 4 of 7: shikimate dehydrogenase (NADP(+)) (EC 1.1.1.25). Genes: aroE (C6568_11885, A0A2R3QDX1)
  shikimate + NADP(+) = 3-dehydroshikimate + NADPH + H(+) [RHEA:17737]
Step 5 of 7: shikimate kinase (EC 2.7.1.71). Genes: aroK (C6568_08175, A0A2R3QBU0)
  shikimate + ATP = 3-phosphoshikimate + ADP + H(+) [RHEA:13121]
Step 6 of 7: 3-phosphoshikimate 1-carboxyvinyltransferase (EC 2.5.1.19). Genes: cmk (C6568_01165, A0A2R3Q8B3)
  3-phosphoshikimate + phosphoenolpyruvate = 5-O-(1-carboxyvinyl)-3-phosphoshikimate + phosphate [RHEA:21256]
Step 7 of 7: chorismate synthase (EC 4.2.3.5). Genes: aroC (C6568_14885, A0A2R3QF51)
  5-O-(1-carboxyvinyl)-3-phosphoshikimate = chorismate + phosphate [RHEA:21020]

Pathway: chorismate biosynthesis (metabolic intermediate biosynthesis) in Melaminivora suipulveris.
